Pathway: Efferocytosis - Pseudoalteromonas espejiana
KEGG pathway pea04148
Organism: Pseudoalteromonas espejiana (Prokaryotes > Bacteria > other Gammaproteobacteria > Pseudoalteromonas)
Genes are placed on KEGG's reference pathway by orthology. The organism may not use every step.
Class: Cellular Processes > Transport and catabolism

Genes
speC (PESP_b0691): ornithine decarboxylase [K01581; EC 4.1.1.17]
petA (PESP_a3326): ubiquinol-cytochrome c reductase iron-sulfur subunit [K00411; EC 7.1.1.8]
